Lyases: carbon-nitrogen lyases (EC 4.3) in the metabolic network rhea_DROME of Drosophila melanogaster (Fruit fly)

- peptidylamidoglycolate lyase: a [peptide]-C-terminal amide + glyoxylate <=> a [peptide]-C-terminal (2S)-2-hydroxyglycine [generic compartment 1]. Genes: Pal1 or Pal2. EC 4.3.2.5
